A KEGG organism pathway
Organism: Sphingorhabdus sp. YGSMI21 (Prokaryotes > Bacteria > Alphaproteobacteria > Sphingorhabdus)
Projected from a reference pathway through KEGG orthologs, so not all of it need apply to this organism.

[Reactions]
- 1D-myo-Inositol 3-phosphate => myo-Inositol. 1D-myo-Inositol 3-phosphate + H2O <=> myo-Inositol + Orthophosphate (R01187, EC 3.1.3.25). Catalysed by myo-inositol-1(or 4)-monophosphatase: CHN51_13360, CHN51_16975.
- Inositol 1-phosphate => myo-Inositol. Inositol 1-phosphate + H2O <=> myo-Inositol + Orthophosphate (R01185, EC 3.1.3.25). Catalysed by myo-inositol-1(or 4)-monophosphatase: CHN51_13360, CHN51_16975.
- 3-Oxopropanoate => Acetyl-CoA. 3-Oxopropanoate + CoA + NAD+ <=> Acetyl-CoA + CO2 + NADH + H+ (R00705, EC 1.2.1.18, 1.2.1.27). Catalysed by malonate-semialdehyde dehydrogenase (acetylating) / methylmalonate-semialdehyde dehydrogenase: mmsA (CHN51_12140).
- 3-Oxopropanoate => Acetyl-CoA. 3-Oxopropanoate + CoA + NADP+ <=> Acetyl-CoA + CO2 + NADPH + H+ (R00706, EC 1.2.1.18). Catalysed by malonate-semialdehyde dehydrogenase (acetylating) / methylmalonate-semialdehyde dehydrogenase: mmsA.
- Glycerone phosphate => D-Glyceraldehyde 3-phosphate. D-Glyceraldehyde 3-phosphate <=> Glycerone phosphate (R01015, EC 5.3.1.1). Catalysed by triosephosphate isomerase (TIM): CHN51_16695.
- myo-Inositol 4-phosphate => myo-Inositol. myo-Inositol 4-phosphate + H2O <=> myo-Inositol + Orthophosphate (R01186, EC 3.1.3.25). Catalysed by myo-inositol-1(or 4)-monophosphatase: CHN51_13360, CHN51_16975.
- Phytic acid => D-myo-Inositol 1,2,4,5,6-pentakisphosphate. Phytic acid + H2O <=> D-myo-Inositol 1,2,4,5,6-pentakisphosphate + Orthophosphate (R03371, EC 3.1.3.8). Catalysed by 3-phytase: CHN51_17780.

The pathway described above: Inositol phosphate metabolism - Sphingorhabdus sp. YGSMI21
KEGG pathway sphy00562
Class: Metabolism > Carbohydrate metabolism
